CTP biosynthesis via de novo pathway in Desulfosporosinus acidiphilus SJ4

Class: Pyrimidine metabolism. Proteins placed by automatic annotation (unreviewed entries).

Sub-pathway: UDP from UMP (UMPK route)
Step 1 of 1: UMP kinase (EC 2.7.4.22). Genes: pyrH (Desaci_3558, I4D9G5)
  UMP + ATP = UDP + ADP [RHEA:24400]

Sub-pathway: CTP from UDP
Step 2 of 2: CTP synthase (glutamine hydrolyzing) (EC 6.3.4.2). Genes: pyrG (Desaci_4653, I4DCG4)
  UTP + L-glutamine + ATP + H2O = CTP + L-glutamate + ADP + phosphate + 2 H(+) [RHEA:26426]
  UTP + NH4(+) + ATP = CTP + ADP + phosphate + 2 H(+) [RHEA:16597]
  L-glutamine + H2O = L-glutamate + NH4(+) [RHEA:15889]
